AGORA2 Hafnia paralvei FDAARGOS 158: Vitamin B12 metabolism
Organism: Hafnia paralvei FDAARGOS 158
26 reactions and 19 genes.
Reactions are grouped by the subsystem they have in other AGORA2 strains.

1. Cobinamide adenyltransferase, EC 2.5.1.17
   ATP + Cobinamide + H+ ⇌ Adenosyl cobinamide + triphosphate(5-)  (cytoplasm)
   Genes: Hafnia_paralvei_FDAARGOS_158__.RAST.CDS.2882

2. Adenosyl cobinamide kinase, EC 2.7.1.156
   Adenosyl cobinamide + ATP → Adenosyl cobinamide phosphate + ADP + H+  (cytoplasm)
   Genes: Hafnia_paralvei_FDAARGOS_158__.RAST.CDS.4160

3. Adenosyl cobinamide phosphate guanyltransferase, EC 2.7.1.156
   Adenosyl cobinamide phosphate + GTP + H+ → Adenosine-GDP-cobinamide + Diphosphate  (cytoplasm)
   Genes: Hafnia_paralvei_FDAARGOS_158__.RAST.CDS.4160

4. Adenosylcobalamin 5-phosphate synthase, EC 3.1.3.73
   Adenosine-GDP-cobinamide + N1-(alpha-D-ribosyl)-5,6-dimethylbenzimidazole → Adenosylcobalamin + GMP + H+  (cytoplasm)
   Genes: Hafnia_paralvei_FDAARGOS_158__.RAST.CDS.2880

5. Adenosyl cobinamide kinase (GTP), EC 2.7.1.156
   Adenosyl cobinamide + GTP → Adenosyl cobinamide phosphate + GDP + H+  (cytoplasm)
   Genes: Hafnia_paralvei_FDAARGOS_158__.RAST.CDS.4160

6. NADH cobIIalamin oxidoreductase, EC 1.16.1.4
   2 Cob(I)alamin + H+ + NAD+ ⇌ 2 Cob(II)alamin + NADH  (cytoplasm)
   Genes: Hafnia_paralvei_FDAARGOS_158__.RAST.CDS.3374

7. precorrin-8X methylmutase, EC 5.4.1.2
   cobalt-precorrin 8 ⇌ Cobyrinate  (cytoplasm)
   Genes: Hafnia_paralvei_FDAARGOS_158__.RAST.CDS.4175 or Hafnia_paralvei_FDAARGOS_158__.RAST.CDS.1

8. Oxygen Independent coproporphyrinogen-III oxidase, EC 1.3.99.22
   2 S-Adenosyl-L-methionine + Coproporphyrinogen III → 2 CO2 + 2 5-Deoxyadenosine + 2 L-methionine + Protoporphyrinogen IX  (cytoplasm)
   Genes: Hafnia_paralvei_FDAARGOS_158__.RAST.CDS.982

9. protoporphyrinogen oxidase (anaerobic), EC 1.3.3.4
   3 Fumarate + Protoporphyrinogen IX → Protoporphyrin + 3 Succinate  (cytoplasm)
   Genes: Hafnia_paralvei_FDAARGOS_158__.RAST.CDS.693

10. cob(I)yrinic acid a,c-diamide adenosyltransferase, EC 2.5.1.17
   ATP + Cob(I)yrinate a,c diamide + H+ → Adenosyl cobyrinate diamide + triphosphate(5-)  (cytoplasm)
   Genes: Hafnia_paralvei_FDAARGOS_158__.RAST.CDS.2882

11. adenosylcobyric acid synthase (glutamine-hydrolysing), EC 6.3.5.10
   Adenosyl cobyrinate diamide + 4 ATP + 4 L-glutamine + 4 H2O → adenosyl-cobyric acid + 4 ADP + 4 L-glutamate + 4 H+ + 4 phosphate  (cytoplasm)
   Genes: Hafnia_paralvei_FDAARGOS_158__.RAST.CDS.4161

12. adenosylcobinamide-phosphate synthase, EC 6.3.1.10
   adenosyl-cobyric acid + 1-Aminopropan-2-ol + ATP → Adenosyl cobinamide + ADP + H+ + phosphate  (cytoplasm)
   Genes: Hafnia_paralvei_FDAARGOS_158__.RAST.CDS.2

13. adenosylcobinamide-phosphate synthase, EC 6.3.1.10
   adenosyl-cobyric acid + D-1-Aminopropan-2-ol O-phosphate + ATP → Adenosyl cobinamide phosphate + ADP + H+ + phosphate  (cytoplasm)
   Genes: Hafnia_paralvei_FDAARGOS_158__.RAST.CDS.2

14. precorrin-3B C17-methyltransferase, EC 2.1.1.131
   S-Adenosyl-L-methionine + Precorrin 3B → S-Adenosyl-L-homocysteine + 3 H+ + Precorrin 4  (cytoplasm)
   Genes: Hafnia_paralvei_FDAARGOS_158__.RAST.CDS.4169

15. S adenosyl L methionine precorrin 1 C methyltransferase
   S-Adenosyl-L-methionine + Precorrin 1 ⇌ S-Adenosyl-L-homocysteine + dihydrosirohydrochlorin  (cytoplasm)
   Genes: Hafnia_paralvei_FDAARGOS_158__.RAST.CDS.3379 or Hafnia_paralvei_FDAARGOS_158__.RAST.CDS.1198

16. S adenosyl L methionine uroporphyrinogen III C methyltransferase
   S-Adenosyl-L-methionine + Uroporphyrinogen III ⇌ S-Adenosyl-L-homocysteine + H+ + Precorrin 1  (cytoplasm)
   Genes: Hafnia_paralvei_FDAARGOS_158__.RAST.CDS.1198 or Hafnia_paralvei_FDAARGOS_158__.RAST.CDS.3379

17. precorrin-2 C20-methyltransferase, EC 2.1.1.130
   S-Adenosyl-L-methionine + dihydrosirohydrochlorin → S-Adenosyl-L-homocysteine + H+ + Precorrin 3 A  (cytoplasm)
   Genes: Hafnia_paralvei_FDAARGOS_158__.RAST.CDS.4166

18. precorrin-4 C11-methyltransferase, EC 2.1.1.133
   S-Adenosyl-L-methionine + Precorrin 4 → S-Adenosyl-L-homocysteine + H+ + Precorrin 5  (cytoplasm)
   Genes: Hafnia_paralvei_FDAARGOS_158__.RAST.CDS.3356 or Hafnia_paralvei_FDAARGOS_158__.RAST.CDS.4171

19. precorrin-8X methylmutase, EC 5.4.1.2
   H+ + Precorrin 8 → Hydrogenobyrinate  (cytoplasm)
   Genes: Hafnia_paralvei_FDAARGOS_158__.RAST.CDS.1 or Hafnia_paralvei_FDAARGOS_158__.RAST.CDS.4175

20. alpha-ribazole 5-phosphate phosphatase, EC 3.1.3.-
   N1-(5-Phospho-alpha-D-ribosyl)-5,6-dimethylbenzimidazole + H2O → phosphate + N1-(alpha-D-ribosyl)-5,6-dimethylbenzimidazole  (cytoplasm)
   Genes: Hafnia_paralvei_FDAARGOS_158__.RAST.CDS.2881

21. sirohydrochlorin cobaltochelatase, irreversible, EC 4.99.1.3
   Co2+ + sirohydrochlorin → cobalt-precorrin 2 + H+  (cytoplasm)
   Genes: Hafnia_paralvei_FDAARGOS_158__.RAST.CDS.4167

22. precorrin-2 C20-methyltransferase, EC 2.1.1.130
   S-Adenosyl-L-methionine + cobalt-precorrin 2 → S-Adenosyl-L-homocysteine + cobalt-precorrin 3 + H+  (cytoplasm)
   Genes: Hafnia_paralvei_FDAARGOS_158__.RAST.CDS.4166

23. precorrin-3B C17-methyltransferase, EC 2.1.1.131
   S-Adenosyl-L-methionine + cobalt-precorrin 3 → S-Adenosyl-L-homocysteine + cobalt-precorrin 4  (cytoplasm)
   Genes: Hafnia_paralvei_FDAARGOS_158__.RAST.CDS.4169

24. precorrin-4 C11-methyltransferase, EC 2.1.1.133
   S-Adenosyl-L-methionine + cobalt-precorrin 4 → S-Adenosyl-L-homocysteine + cobalt-precorrin 5 + H+  (cytoplasm)
   Genes: Hafnia_paralvei_FDAARGOS_158__.RAST.CDS.4171 or Hafnia_paralvei_FDAARGOS_158__.RAST.CDS.3356

25. sirohydrochlorin ferrochelatase, EC 2.1.1.107, 1.3.1.76, 4.99.1.4
   Fe2+ + sirohydrochlorin → 3 H+ + Siroheme  (cytoplasm)
   Genes: Hafnia_paralvei_FDAARGOS_158__.RAST.CDS.1198 or Hafnia_paralvei_FDAARGOS_158__.RAST.CDS.4167

26. threonine-phosphate decarboxylase, EC 4.1.1.81
   H+ + L-Threonine O-3-phosphate → D-1-Aminopropan-2-ol O-phosphate + CO2  (cytoplasm)
   Genes: Hafnia_paralvei_FDAARGOS_158__.RAST.CDS.4